Organism: Chara braunii
Source: MapMan bin assignment (PLAZA 5.0)

Genes assigned to this bin (1):
- CBR_g8264

MapMan bin: Cytoskeleton organisation > actin and tubulin folding > CCT chaperonin folding complex > subunit zeta (CCT6)
Identifier: 20.3.1.6
Parent bin: Cytoskeleton organisation > actin and tubulin folding > CCT chaperonin folding complex
